One subsystem of EMBL GEMs Marinobacterium jannaschii DSM 6295, a genome-scale metabolic model of Marinobacterium jannaschii DSM 6295: 6 reactions and 3 genes.
The model file names no subsystems; reactions are grouped by the subsystem or pathway that their identifiers have in BiGG, VMH, KEGG or MetaCyc, so a group may be only a fragment of its pathway.

1. 4 hydroxybenzoate NADPHoxygen oxidoreductase  3 hydroxylating, EC 1.14.13.33
   4-Hydroxybenzoate + H+ + NADPH + O2 -> H2O + NADP+ + 3,4-Dihydroxybenzoate  (cytosol)

2. Protocatechuate 3 4 dioxygenase, EC 1.13.11.3
   O2 + 3,4-Dihydroxybenzoate -> 2 H+ + Cis,cis-Butadiene-1,2,4-tricarboxylate  (cytosol)

3. MUCCY kt, EC 5.5.1.2
   H+ + Cis,cis-Butadiene-1,2,4-tricarboxylate -> 4-Carboxymuconolactone  (cytosol)

4. 4CMLCL kt, EC 4.1.1.44
   H+ + 4-Carboxymuconolactone -> CO2 + 5-Oxo-4,5-dihydrofuran-2-acetate  (cytosol)
   Genes: WP_027856324.1

5. 3-oxoadipate enol-lactone hydrolase, EC 3.1.1.24
   H2O + 5-Oxo-4,5-dihydrofuran-2-acetate -> H+ + 3-Oxoadipate  (cytosol)
   Genes: WP_027856328.1 or WP_027856661.1

6. 3-oxoadipate CoA-transferase, EC 2.8.3.6
   Succinyl-CoA + 3-Oxoadipate -> 3-Oxoadipyl-CoA + Succinate  (cytosol)

Subsystem: Aromatic Compounds Degradation, B Ketoadipate pathway